L-serine biosynthesis in Alistipes shahii WAL 8301

Class: Amino-acid biosynthesis. Proteins placed by automatic annotation (unreviewed entries).

Sub-pathway: L-serine from 3-phospho-D-glycerate
Step 2 of 3: phosphoserine transaminase (EC 2.6.1.52). Genes: serC (AL1_06950, D4IK28)
  O-phospho-L-serine + 2-oxoglutarate = 3-phosphooxypyruvate + L-glutamate [RHEA:14329]
  4-(phosphooxy)-L-threonine + 2-oxoglutarate = (R)-3-hydroxy-2-oxo-4-phosphooxybutanoate + L-glutamate [RHEA:16573]
